Exopolysaccharide biosynthesis - Leucobacter muris
KEGG pathway leu00543
Organism: Leucobacter muris (Prokaryotes > Bacteria > Actinomycetota > Leucobacter)
The steps and any description are KEGG's general ones. This genome's genes are matched to them by orthology.
Only part of this genome's gene assignments is listed here.
Class: Metabolism > Glycan biosynthesis and metabolism

## Genes
cysE (Leucomu_10560): serine O-acetyltransferase [K00640; EC 2.3.1.30]
Leucomu_10540: undecaprenyl/decaprenyl-phosphate alpha-N-acetylglucosaminyl 1-phosphate transferase [K02851; EC 2.7.8.33, 2.7.8.35]
Leucomu_06280: glycosyltransferase family 2 protein [K16557; EC 2.4.-.-]
